C5-Branched dibasic acid metabolism - Desulfovibrio falkowii
KEGG pathway dfk00660
Organism: Desulfovibrio falkowii (Prokaryotes > Bacteria > Thermodesulfobacteriota > Desulfovibrio)
Genes are placed on KEGG's reference pathway by orthology. The organism may not use every step.
Only part of this genome's gene assignments is listed here.
Class: Metabolism > Carbohydrate metabolism

[Reactions]
- D-erythro-3-Methylmalate <=> 2-Oxobutanoate. 2-Oxobutanoate + CO2 + NADH + H+ <=> D-erythro-3-Methylmalate + NAD+ (R00994, EC 1.1.1.85). Catalysed by 3-isopropylmalate dehydrogenase: leuB (ACF3NB_08550).
- Pyruvate => (S)-2-Acetolactate. (S)-2-Acetolactate + CO2 <=> 2 Pyruvate (R00226, EC 2.2.1.6). Catalysed by acetolactate synthase I/III small subunit: ilvN (ACF3NB_00385).
